Pentose phosphate pathway in Pseudoroseomonas cervicalis PL22-11A

Genome GCF_027920465.1 (Alphaproteobacteria); 5 of 8 orthologous groups present.

- Zwf, Glucose-6-phosphate dehydrogenase (COG0364; EC 1.1.1.49): PFY06_RS19780 (WP_271138406.1, 492 aa)
  D-glucose 6-phosphate + NADP(+) = 6-phospho-D-glucono-1,5-lactone + NADPH + H(+)
- Rpe, Ribulose-5-phosphate 3-epimerase (COG0036; EC 5.1.3.1): PFY06_RS01600 (WP_271136711.1, 220 aa)
  D-ribulose 5-phosphate = D-xylulose 5-phosphate
- RpiB, Ribose 5-phosphate isomerase B (COG0698; EC 5.3.1.6): PFY06_RS06985 (WP_271137653.1, 159 aa)
  aldehydo-D-ribose 5-phosphate = D-ribulose 5-phosphate
- TktA, Transketolase (COG0021; EC 2.2.1.1): PFY06_RS09395 (WP_271138012.1, 665 aa)
  D-sedoheptulose 7-phosphate + D-glyceraldehyde 3-phosphate = aldehydo-D-ribose 5-phosphate + D-xylulose 5-phosphate
- TalB, Transaldolase (COG0176; EC 2.2.1.2): PFY06_RS05295 (WP_271137360.1, 218 aa)
  D-sedoheptulose 7-phosphate + D-glyceraldehyde 3-phosphate = D-erythrose 4-phosphate + beta-D-fructose 6-phosphate
Not found in this genome: Pgl (COG0363), Gnd (COG0362), RpiA (COG0120)
